Base excision repair - Bacillus tequilensis
KEGG pathway bteq03410
Organism: Bacillus tequilensis (Prokaryotes > Bacteria > Bacilli > Bacillus)
The steps and any description are KEGG's general ones. This genome's genes are matched to them by orthology.
Only part of this genome's gene assignments is listed here.
Class: Genetic Information Processing > Replication and repair

Base excision repair (BER) is the predominant DNA damage repair pathway for the processing of small base lesions, derived from oxidation and alkylation damages. BER is normally defined as DNA repair initiated by lesion-specific DNA glycosylases and completed by either of the two sub-pathways: short-patch BER where only one nucleotide is replaced and long-patch BER where 2-13 nucleotides are replaced. Each sub-pathway of BER relies on the formation of protein complexes that assemble at the site of the DNA lesion and facilitate repair in a coordinated fashion. This process of complex formation appears to provide an increase in specificity and efficiency to the BER pathway, thereby facilitating the maintenance of genome integrity by preventing the accumulation of highly toxic repair intermediates.

Genes:
- xth (G4P54_20950): exodeoxyribonuclease III [K01142; EC 3.1.11.2]
- G4P54_13145: deoxyribonuclease IV [K01151; EC 3.1.21.2]
- G4P54_04195: DNA-3-methyladenine glycosylase 2 family protein [K01247; EC 3.2.2.21]
- ligA (G4P54_03595): NAD-dependent DNA ligase LigA [K01972; EC 6.5.1.2]
- polA (G4P54_14820): DNA polymerase I [K02335; EC 2.7.7.7]
- mutY (G4P54_04510): A/G-specific adenine glycosylase [K03575; EC 3.2.2.31]
- G4P54_19535: uracil-DNA glycosylase [K03648; EC 3.2.2.27]
- G4P54_19875: DNA-3-methyladenine glycosylase [K03652; EC 3.2.2.21]
- G4P54_09670: single-stranded DNA endonuclease [K07462; EC 3.1.-.-]
- recJ (G4P54_14065): single-stranded-DNA-specific exonuclease RecJ [K07462; EC 3.1.-.-]
- mutM (G4P54_14815): DNA-formamidopyrimidine glycosylase [K10563; EC 3.2.2.23, 4.2.99.18]
- nth (G4P54_11710): endonuclease III [K10773; EC 3.2.2.-, 4.2.99.18]
